One subsystem of AGORA2 Paeniclostridium sordellii W2946, a genome-scale metabolic model of Paeniclostridium sordellii W2946, version 2.01: 3 reactions and 1 gene.
Reactions are grouped by the subsystem they have in other AGORA2 strains.

reaction | equation | compartment | EC | gene rule | PMID
Aminobutyraldehyde Dehydrogenase | 4-Aminobutanal + H2O + NAD+ -> 4-Aminobutanoate + 2 H+ + NADH | cytoplasm | 1.2.1.-, 1.2.1.19, 1.2.1.3 | Paeniclostridium_sordellii_W2946__.RAST.CDS.1919 | -
4-Aminobutyraldehyde:nad[c]+ oxidoreductase | 4-Aminobutanal + H2O + NADP+ <-> 4-Aminobutanoate + 2 H+ + NADPH | cytoplasm | 1.2.1.3 | Paeniclostridium_sordellii_W2946__.RAST.CDS.1919 | -
Beta-Aminopropion Aldehyde:NAD+ Oxidoreductase | beta-Aminopropion aldehyde + H2O + NAD+ -> beta-alanine + 2 H+ + NADH | cytoplasm | - | Paeniclostridium_sordellii_W2946__.RAST.CDS.1919 | -

Subsystem: Beta-alanine metabolism